UMP biosynthesis via de novo pathway in Haloferax elongans ATCC BAA-1513

Class: Pyrimidine metabolism. Proteins placed by automatic annotation (unreviewed entries).

Sub-pathway: (S)-dihydroorotate from bicarbonate
Step 1 of 3: carbamoyl-phosphate synthase (glutamine-hydrolyzing) (EC 6.3.5.5); glutaminase (EC 3.5.1.2). Genes: carA (C453_15498, M0HFF9)
  hydrogencarbonate + L-glutamine + 2 ATP + H2O = carbamoyl phosphate + L-glutamate + 2 ADP + phosphate + 2 H(+) [RHEA:18633]
  L-glutamine + H2O = L-glutamate + NH4(+) [RHEA:15889]
Step 1 of 3: carbamoyl-phosphate synthase (glutamine-hydrolyzing) (EC 6.3.5.5); carbamoyl-phosphate synthase (ammonia) (EC 6.3.4.16). Genes: carB (C453_16083, M0HDQ3)
  hydrogencarbonate + L-glutamine + 2 ATP + H2O = carbamoyl phosphate + L-glutamate + 2 ADP + phosphate + 2 H(+) [RHEA:18633]
  hydrogencarbonate + NH4(+) + 2 ATP = carbamoyl phosphate + 2 ADP + phosphate + 2 H(+) [RHEA:18029]
Step 2 of 3: aspartate carbamoyltransferase (EC 2.1.3.2). Genes: pyrB (C453_09688, M0HSJ3)
  carbamoyl phosphate + L-aspartate = N-carbamoyl-L-aspartate + phosphate + H(+) [RHEA:20013]
Step 3 of 3: dihydroorotase (EC 3.5.2.3). Genes: pyrC (C453_18400, M0H8Y5)
  (S)-dihydroorotate + H2O = N-carbamoyl-L-aspartate + H(+) [RHEA:24296]

Sub-pathway: orotate from (S)-dihydroorotate (quinone route)
Step 1 of 1: dihydroorotate dehydrogenase (quinone) (EC 1.3.5.2). Genes: pyrD (C453_01792, M0HWT3)
  (S)-dihydroorotate + a quinone = orotate + a quinol [RHEA:30187]

Sub-pathway: UMP from orotate
Step 1 of 2: orotate phosphoribosyltransferase (EC 2.4.2.10). Genes: pyrE (C453_03854, M0HS79)
  orotidine 5'-phosphate + diphosphate = orotate + 5-phospho-alpha-D-ribose 1-diphosphate [RHEA:10380]
Step 2 of 2: orotidine-5'-phosphate decarboxylase (EC 4.1.1.23). Genes: pyrF (C453_14873, M0HF08)
  orotidine 5'-phosphate + H(+) = UMP + CO2 [RHEA:11596]
